GMP biosynthesis in Clostridium paraputrificum

Class: Purine metabolism. Proteins placed by automatic annotation (unreviewed entries).

Sub-pathway: GMP from XMP (L-Gln route)
Step 1 of 1: GMP synthase (glutamine-hydrolyzing) (EC 6.3.5.2). Genes: guaA (CP373A1_13730, A0A1B8RLM5)
  XMP + L-glutamine + ATP + H2O = GMP + L-glutamate + AMP + diphosphate + 2 H(+) [RHEA:11680]
